IMP biosynthesis via de novo pathway in Senegalimassilia anaerobia

Class: Purine metabolism. Proteins placed by automatic annotation (unreviewed entries).

Sub-pathway: IMP from 5-formamido-1-(5-phospho-D-ribosyl)imidazole-4-carboxamide
Step 1 of 1: IMP cyclohydrolase (EC 3.5.4.10); phosphoribosylaminoimidazolecarboxamide formyltransferase (EC 2.1.2.3). Genes: purH (C1880_00205, A0A369LGY8)
  IMP + H2O = 5-formamido-1-(5-phospho-D-ribosyl)imidazole-4-carboxamide [RHEA:18445]
  (6R)-10-formyltetrahydrofolate + 5-amino-1-(5-phospho-beta-D-ribosyl)imidazole-4-carboxamide = 5-formamido-1-(5-phospho-D-ribosyl)imidazole-4-carboxamide + (6S)-5,6,7,8-tetrahydrofolate [RHEA:22192]

Sub-pathway: N(1)-(5-phospho-D-ribosyl)glycinamide from 5-phospho-alpha-D-ribose 1-diphosphate
Step 1 of 2: amidophosphoribosyltransferase (EC 2.4.2.14). Genes: purF (C1880_00315, A0A369LF39)
  5-phospho-beta-D-ribosylamine + L-glutamate + diphosphate = 5-phospho-alpha-D-ribose 1-diphosphate + L-glutamine + H2O [RHEA:14905]
Step 2 of 2: phosphoribosylamine--glycine ligase (EC 6.3.4.13). Genes: purD (C1880_05755, A0A369LAH6)
  5-phospho-beta-D-ribosylamine + glycine + ATP = N(1)-(5-phospho-beta-D-ribosyl)glycinamide + ADP + phosphate + H(+) [RHEA:17453]

Sub-pathway: N(2)-formyl-N(1)-(5-phospho-D-ribosyl)glycinamide from N(1)-(5-phospho-D-ribosyl)glycinamide (10-formyl THF route)
Step 1 of 1: phosphoribosylglycinamide formyltransferase 1 (EC 2.1.2.2). Genes: purN (C1880_00215, A0A369LF18)
  N(1)-(5-phospho-beta-D-ribosyl)glycinamide + (6R)-10-formyltetrahydrofolate = N(2)-formyl-N(1)-(5-phospho-beta-D-ribosyl)glycinamide + (6S)-5,6,7,8-tetrahydrofolate + H(+) [RHEA:15053]

Sub-pathway: 5-amino-1-(5-phospho-D-ribosyl)imidazole from N(2)-formyl-N(1)-(5-phospho-D-ribosyl)glycinamide
Step 2 of 2: phosphoribosylformylglycinamidine cyclo-ligase (EC 6.3.3.1). Genes: purM (C1880_00310, A0A369LH08)
  2-formamido-N(1)-(5-O-phospho-beta-D-ribosyl)acetamidine + ATP = 5-amino-1-(5-phospho-beta-D-ribosyl)imidazole + ADP + phosphate + H(+) [RHEA:23032]

Sub-pathway: 5-amino-1-(5-phospho-D-ribosyl)imidazole-4-carboxylate from 5-amino-1-(5-phospho-D-ribosyl)imidazole (N5-CAIR route)
Step 2 of 2: 5-(carboxyamino)imidazole ribonucleotide mutase (EC 5.4.99.18). Genes: purE (C1880_05740, A0A369LAL1)
  5-carboxyamino-1-(5-phospho-D-ribosyl)imidazole + H(+) = 5-amino-1-(5-phospho-D-ribosyl)imidazole-4-carboxylate [RHEA:13193]

Sub-pathway: 5-amino-1-(5-phospho-D-ribosyl)imidazole-4-carboxamide from 5-amino-1-(5-phospho-D-ribosyl)imidazole-4-carboxylate
Step 1 of 2: phosphoribosylaminoimidazolesuccinocarboxamide synthase (EC 6.3.2.6). Genes: purC (C1880_02195, A0A369LAF0)
  5-amino-1-(5-phospho-D-ribosyl)imidazole-4-carboxylate + L-aspartate + ATP = (2S)-2-[5-amino-1-(5-phospho-beta-D-ribosyl)imidazole-4-carboxamido]succinate + ADP + phosphate + 2 H(+) [RHEA:22628]
Step 2 of 2: adenylosuccinate lyase (EC 4.3.2.2). Genes: C1880_08745 (A0A369L3M0)
  N(6)-(1,2-dicarboxyethyl)-AMP = fumarate + AMP [RHEA:16853]
  (2S)-2-[5-amino-1-(5-phospho-beta-D-ribosyl)imidazole-4-carboxamido]succinate = 5-amino-1-(5-phospho-beta-D-ribosyl)imidazole-4-carboxamide + fumarate [RHEA:23920]
